One subsystem of EMBL GEMs Rhizobium lusitanum P1 7, a genome-scale metabolic model of Rhizobium lusitanum P1 7: 4 reactions and 4 genes.
The model file names no subsystems; reactions are grouped by the subsystem or pathway that their identifiers have in BiGG, VMH, KEGG or MetaCyc, so a group may be only a fragment of its pathway.

1. Glycine C acetyltransferase  irreversible, EC 2.3.1.37
   L-2-Amino-3-oxobutanoate + Coenzyme A -> Acetyl-CoA + Glycine  (cytosol)
   Genes: WP_047638625.1

2. HSDx, EC 1.1.1.3
   L-Homoserine + Nicotinamide adenine dinucleotide <-> L-Aspartate 4-semialdehyde + H+ + Nicotinamide adenine dinucleotide - reduced  (cytosol)
   Genes: WP_037201840.1

3. L-allo-Threonine Aldolase, EC 4.1.2.5
   L-Allo-threonine -> Acetaldehyde + Glycine  (cytosol)
   Genes: WP_037194091.1 or WP_037196381.1

4. Threonine aldolase, EC 4.1.2.5
   L-Threonine -> Acetaldehyde + Glycine  (cytosol)
   Genes: WP_037194091.1 or WP_037196381.1

Genes: WP_047638625.1, WP_037201840.1, WP_037194091.1, WP_037196381.1

Subsystem: Glycine, serine, alanine, and threonine metabolism